Starch and sucrose metabolism in unclassified Lachnoclostridium (metagenomic species pangenome msp_1305)
Subsystem of Gut microbiome atlas model msp_1305, a genome-scale metabolic model of unclassified Lachnoclostridium (metagenomic species pangenome msp_1305). It holds 8 reactions.
The model file names no subsystems; reactions are grouped by the subsystem or pathway that their identifiers have in BiGG, VMH, KEGG or MetaCyc, so a group may be only a fragment of its pathway.

reaction | equation | compartment | EC | gene rule | PMID
rxn06096: 1,4-alpha-D-Glucan:orthophosphate alpha-D-glucosyltransferase | Phosphate + H+ + Starch <-> Glucose-1-phosphate + Amylose | cytosol | 2.4.1.1 | - | -
rxn00695: ATP:alpha-D-glucose-1-phosphate adenyltransferase | ATP + Glucose-1-phosphate <-> PPi + ADPglucose | cytosol | 2.7.7.27 | - | -
rxn06316: Cyclomaltodextrin dextrin-hydrolase (decyclizing) | H2O + Cyclomaltodextrin -> Maltodextrin | cytosol | 3.2.1.54 | - | -
rxn06097: 1,4-alpha-D-Glucan maltohydrolase | Starch -> 4 D-Glucose + Maltose | cytosol | 3.2.1.2 | - | -
rxn08126: Amylomaltase (maltotriose) | Maltose + Amylotriose <-> D-Glucose + Maltotetraose | cytosol | 2.4.1.25 | - | -
rxn08127: Amylomaltase (maltotetraose) | Maltose + Maltotetraose <-> D-Glucose + Maltopentaose | cytosol | 2.4.1.25 | - | -
rxn08128: Amylomaltase (maltopentaose) | Maltose + Maltopentaose <-> D-Glucose + Maltohexaose | cytosol | 2.4.1.25 | - | -
rxn00022: alpha-D-Glucoside glucohydrolase | H2O + Maltose -> 2 D-Glucose | cytosol | 3.2.1.20 | - | -